One subsystem of AGORA2 Cloacibacillus evryensis DSM 19522, a genome-scale metabolic model of Cloacibacillus evryensis DSM 19522, version 2.01: 15 reactions and 15 genes.

- ATP + 2-deoxy-D-ribose → 2-deoxy-D-ribose 5-phosphate(2-) + ADP + H+ in the cytosol. Deoxyribokinase (EC 2.7.1.15), encoded by g.216301.CDS.2444.
- 2-deoxy-D-ribose 5-phosphate(2-) ⇌ Acetaldehyde + Glyceraldehyde 3-phosphate in the cytosol. 2-Deoxy-D-ribose-5-phosphate acetaldehyde-lyase (EC 4.1.2.4), encoded by g.216301.CDS.2544.
- 2-Dehydro-3-deoxy-D-gluconate 6-phosphate ⇌ Glyceraldehyde 3-phosphate + Pyruvate in the cytosol. 2-dehydro-3-deoxy-D-gluconate-6-phosphate (EC 4.1.2.14), encoded by (g.216301.CDS.3052 or g.216301.CDS.222) and (g.216301.CDS.222 or g.216301.CDS.3052).
- Glyceraldehyde 3-phosphate + Sedoheptulose 7-phosphate ⇌ D-Erythrose 4-phosphate + D-Fructose 6-phosphate in the cytosol. Transaldolase (EC 2.2.1.2), encoded by g.216301.CDS.213.
- D-Erythrose 4-phosphate + D-xylulose 5-phosphate(2-) ⇌ D-Fructose 6-phosphate + Glyceraldehyde 3-phosphate in the cytosol. Transketolase (EC 2.2.1.1), encoded by g.216301.CDS.2327 or g.216301.CDS.1565 or g.216301.CDS.1367.
- alpha-D-Ribose 5-phosphate + D-xylulose 5-phosphate(2-) ⇌ Glyceraldehyde 3-phosphate + Sedoheptulose 7-phosphate in the cytosol. Transketolase (EC 2.2.1.1), encoded by g.216301.CDS.2327 or g.216301.CDS.1565 or g.216301.CDS.1367.
- ATP + Sedoheptulose 7-phosphate → ADP + H+ + Sedoheptulose 1,7-bisphosphate in the cytosol. ATPSedoheptulose 7-phosphate 1-phosphotransferase (EC 2.7.1.11), encoded by g.216301.CDS.1337.
- ATP + D-gluconate → 6-Phospho-D-gluconate + ADP + H+ in the cytosol. gluconokinase (EC 2.7.1.12), encoded by g.216301.CDS.762 or g.216301.CDS.762.
- 6-Phospho-D-gluconate + NADP+ → CO2 + NADPH + D-ribulose 5-phosphate(2-) in the cytosol. Phosphogluconate Dehydrogenase (EC 1.1.1.351, 1.1.1.44), encoded by g.216301.CDS.458.
- D-ribulose 5-phosphate(2-) ⇌ D-xylulose 5-phosphate(2-) in the cytosol. Ribulose 5-Phosphate 3-Epimerase (EC 5.1.3.1), encoded by g.216301.CDS.2280.
- 6-Phospho-D-gluconate + NAD+ → CO2 + NADH + D-ribulose 5-phosphate(2-) in the cytosol. phosphogluconate dehydrogenase, NAD-dependent, encoded by g.216301.CDS.458.
- ATP + D-ribose → ADP + H+ + alpha-D-Ribose 5-phosphate in the cytosol. Ribokinase (EC 2.7.1.15), encoded by g.216301.CDS.2444.
- ATP + alpha-D-Ribose 5-phosphate ⇌ AMP + H+ + 5-Phospho-alpha-D-ribose 1-diphosphate in the cytosol. Phosphoribosylpyrophosphate Synthetase (EC 2.7.6.1), encoded by g.216301.CDS.1234.
- ATP + D-ribulose → ADP + H+ + D-ribulose 5-phosphate(2-) in the cytosol. D-Ribulokinase (EC 2.7.1.47), encoded by g.216301.CDS.1972.
- ATP + D-xylulose → ADP + H+ + D-xylulose 5-phosphate(2-) in the cytosol. Xylulokinase (EC 2.7.1.17), encoded by g.216301.CDS.2614.

Subsystem: Pentose phosphate pathway